EMBL GEMs Chryseobacterium piscicola DSM 21068: Inorganic Ion Transport and Metabolism
Organism: Chryseobacterium piscicola DSM 21068
19 reactions and 11 genes.
The model file names no subsystems; reactions are grouped by the subsystem or pathway that their identifiers have in BiGG, VMH, KEGG or MetaCyc, so a group may be only a fragment of its pathway.

- Arsenate + 2 Reduced glutathione → Arsenite + Oxidized glutathione + H2O in the cytosol. Arsenate reductase (EC 1.20.4.1), encoded by WP_084566602.1.
- H+ [cytosol] + 2 Chloride [periplasm] → 2 Chloride [cytosol] + H+ [periplasm]. Chloride transport out via proton antiport (2:1) (periplasm), encoded by WP_076452593.1.
- Co2+ [periplasm] → Co2+ [cytosol]. Cobalt transport in via permease (no H+), no gene assigned.
- Cu2+ [periplasm] → Cu2+ [cytosol]. Copper transport in via permease (no H+), no gene assigned.
- ATP [cytosol] + H2O [cytosol] + Fe2+ [periplasm] → ADP [cytosol] + Fe2+ [cytosol] + H+ [cytosol] + Phosphate [cytosol]. Iron (II) transport via ABC system (periplasm), encoded by WP_076451344.1.
- ATP [cytosol] + H2O [cytosol] + Magnesium [periplasm] → ADP [cytosol] + H+ [cytosol] + Magnesium [cytosol] + Phosphate [cytosol]. Magnesium (Mg+2) ABC transporter (ubtake, periplasm) (EC 3.6.3.2), encoded by WP_076451833.1 or WP_076452297.1.
- Sodium [cytosol] + H+ [periplasm] → H+ [cytosol] + Sodium [periplasm]. Sodium transport out via proton antiport (cytoplasm to periplasm), encoded by WP_076448615.1 or WP_076451900.1.
- Ammonium [periplasm] ⇌ Ammonium [cytosol]. Ammonia reversible transport (periplasm), encoded by WP_076452312.1 (can also be spontaneous).
- ATP [cytosol] + H2O [cytosol] + Nickel [cytosol] → ADP [cytosol] + H+ [cytosol] + Phosphate [cytosol] + Nickel [periplasm]. Nickle (Ni+2) ABC transporter (periplasm) (EC 3.6.3.24), no gene assigned.
- Nitrite [cytosol] + Nitrate [periplasm] → Nitrate [cytosol] + Nitrite [periplasm]. Nitrate transport in via nitrite antiport (periplasm), no gene assigned.
- O2 [periplasm] ⇌ O2 [cytosol]. O2 transport via diffusion (periplasm), spontaneous (no gene).
- H+ [periplasm] + Phosphate [periplasm] ⇌ H+ [cytosol] + Phosphate [cytosol]. Phosphate reversible transport via symport (periplasm), encoded by WP_076452275.1.
- ATP [cytosol] + H2O [cytosol] + Salmochelin-S4-Fe-III [periplasm] → ADP [cytosol] + H+ [cytosol] + Phosphate [cytosol] + Salmochelin-S4-Fe-III [cytosol]. Salmochelin S4 Fe III transport via ABC system periplasm, no gene assigned.
- Reduced riboflavin + 2 Salmochelin-S4-Fe-III → 2 Fe2+ + 2 H+ + Riboflavin + 2 Salmochelin-S4 in the cytosol. Salmochelin S4 Fe III reduction Fe III unloading, no gene assigned.
- H+ [periplasm] + Salmochelin-S4 [periplasm] → H+ [cytosol] + Salmochelin-S4 [extracellular space]. Salmochelin S4 transport secretion periplasm, no gene assigned.
- H+ [periplasm] + Sulfate [periplasm] → H+ [cytosol] + Sulfate [cytosol]. Sulfate transport in via proton symport (periplasm to cytoplasm), no gene assigned.
- Zinc [periplasm] → Zinc [cytosol]. Zinc transport in via permease (no H+), no gene assigned.
- H+ [periplasm] + Potassium [periplasm] → H+ [cytosol] + Potassium [cytosol]. Potassium transport in via proton symport (periplasm), encoded by WP_076451805.1.
- Potassium [cytosol] + H+ [periplasm] → H+ [cytosol] + Potassium [periplasm]. Potassium transport out via proton antiport (periplasm), encoded by WP_076452774.1.